A KEGG organism pathway
Organism: Corynebacterium macclintockiae (Prokaryotes > Bacteria > Actinomycetota > Corynebacterium)
Derived from the reference map by orthology, which does not show that the pathway is active here.
Only part of this genome's gene assignments is listed here.

## Genes
- rplJ (ACMX9P_01080): large subunit ribosomal protein L10 [K02864]
- rplK (ACMX9P_01025): large subunit ribosomal protein L11 [K02867]
- rplN (ACMX9P_01310): large subunit ribosomal protein L14 [K02874]
- rplO (ACMX9P_01360): large subunit ribosomal protein L15 [K02876]
- rplP (ACMX9P_01205): large subunit ribosomal protein L16 [K02878]
- rplR (ACMX9P_01345): large subunit ribosomal protein L18 [K02881]
- rplT (ACMX9P_06245): large subunit ribosomal protein L20 [K02887]
- rplU (ACMX9P_07890): large subunit ribosomal protein L21 [K02888]
- rplW (ACMX9P_01180): large subunit ribosomal protein L23 [K02892]
- rplX (ACMX9P_01315): large subunit ribosomal protein L24 [K02895]
- rpmA (ACMX9P_07885): large subunit ribosomal protein L27 [K02899]
- rpmB (ACMX9P_02875): large subunit ribosomal protein L28 [K02902]
- rpmC (ACMX9P_01210): large subunit ribosomal protein L29 [K02904]
- rplC (ACMX9P_01170): large subunit ribosomal protein L3 [K02906]
- rpmD (ACMX9P_01355): large subunit ribosomal protein L30 [K02907]
- rpmG (ACMX9P_02870): large subunit ribosomal protein L33 [K02913]
- rpmH (ACMX9P_10570): large subunit ribosomal protein L34 [K02914]
- ykgO (ACMX9P_08250): large subunit ribosomal protein L36 [K02919]
- rplE (ACMX9P_01320): large subunit ribosomal protein L5 [K02931]
- rplL (ACMX9P_01085): large subunit ribosomal protein L7/L12 [K02935]
- rplI (ACMX9P_10760): large subunit ribosomal protein L9 [K02939]
- rpsA (ACMX9P_06635): small subunit ribosomal protein S1 [K02945]
- rpsL (ACMX9P_01120): small subunit ribosomal protein S12 [K02950]
- rpsM (ACMX9P_01390): small subunit ribosomal protein S13 [K02952]
- rpsN (ACMX9P_02865): small subunit ribosomal protein S14 [K02954]
- rpsP (ACMX9P_04490): small subunit ribosomal protein S16 [K02959]
- rpsQ (ACMX9P_01215): small subunit ribosomal protein S17 [K02961]
- rpsR (ACMX9P_02860): small subunit ribosomal protein S18 [K02963]
- rpsS (ACMX9P_01190): small subunit ribosomal protein S19 [K02965]
- rpsB (ACMX9P_04575): small subunit ribosomal protein S2 [K02967]
- rpsC (ACMX9P_01200): small subunit ribosomal protein S3 [K02982]
- rpsD (ACMX9P_01400): small subunit ribosomal protein S4 [K02986]
- rpsE (ACMX9P_01350): small subunit ribosomal protein S5 [K02988]
- rpsF (ACMX9P_10750): small subunit ribosomal protein S6 [K02990]
- rpsG (ACMX9P_01125): small subunit ribosomal protein S7 [K02992]
- rpsH (ACMX9P_01335): small subunit ribosomal protein S8 [K02994]
- rpsI (ACMX9P_01475): small subunit ribosomal protein S9 [K02996]

This pathway is Ribosome - Corynebacterium macclintockiae.
KEGG pathway cmal03010
Class: Genetic Information Processing > Translation
